Organism: Phormidium nigroviride PCC 7112. Proteins placed by automatic annotation (unreviewed entries).

Member: glycerol-3-phosphate dehydrogenase [NAD(P)(+)] (EC 1.1.1.94); glycerol-3-phosphate dehydrogenase (NAD(+)) (EC 1.1.1.8). Genes: gpsA (Osc7112_4873, K9VMI3)
  sn-glycerol 3-phosphate + NAD(+) = dihydroxyacetone phosphate + NADH + H(+) [RHEA:11092]
  sn-glycerol 3-phosphate + NADP(+) = dihydroxyacetone phosphate + NADPH + H(+) [RHEA:11096]

Pathway: glycerophospholipid metabolism (membrane lipid metabolism) in Phormidium nigroviride PCC 7112.
